Organism: Oryza glaberrima

Inferred computationally, by protein orthology, from the curated rice pathway; names of forms and residue numbers follow that pathway's proteins.

Steps, following the curated links (steps without a link are placed after those that make their inputs):

(1) 4-coumaroyl-CoA+shikimate+coumaroyl-CoA->4-coumaroylshikimate+coenzyme A
Inputs: 4-coumaroyl-CoA + SKM + coumaroyl-CoA
Outputs: 4-coumaroylshikimate + CoA-SH
Compartment: cytosol
Catalysed by: hydroxycinnamoyl-CoA transferase, acyltransferase activity, transferring groups other than amino-acyl groups (EC 2.3.1)
Where:
  SKM = shikimic acid
  4-coumaroylshikimate = 4-coumaroylshikimic acid
  CoA-SH = coenzyme A(4-)
  hydroxycinnamoyl-CoA transferase = any of LOC127763313, LOC127770527
Leads to: step 2

(2) 4-coumaroylshikimate+NADPH+O2->caffeoylshikimate+NADP++H2O
Inputs: 4-coumaroylshikimate + NADPH + H+ + O2
Outputs: caffeoylshikimate + NADP+ + H2O
Compartment: cytosol
Catalysed by: LOC127773835, monooxygenase activity
Leads to: step 3

(3) caffeoylshikimate+coenzyme A->caffeoyl-CoA+shikimate
Inputs: caffeoylshikimate + CoA-SH
Outputs: caffeoyl-CoA + SKM
Compartment: cytosol
Catalysed by: hydroxycinnamoyl-CoA transferase, acyltransferase activity, transferring groups other than amino-acyl groups (EC 2.3.1)

(4) 4-coumaroyl-CoA+quinate+coumaroyl-CoA->4-coumaroylquinate+coenzyme A
Inputs: 4-coumaroyl-CoA + quinate + coumaroyl-CoA
Outputs: 4-coumaroylquinate + CoA-SH
Compartment: cytosol
Catalysed by: hydroxycinnamoyl-CoA transferase, acyltransferase activity, transferring groups other than amino-acyl groups (EC 2.3.1)
Where:
  quinate = (-)-quinic acid
Leads to: step 5

(5) 4-coumaroylquinate+NADPH+O2->caffeoylquinate+NADP++H2O
Inputs: 4-coumaroylquinate + NADPH + H+ + O2
Outputs: caffeoylquinate + NADP+ + H2O
Compartment: cytosol
Catalysed by: LOC127773835, monooxygenase activity
Leads to: step 6

(6) caffeoylquinate+coenzyme A->caffeoyl-CoA+quinate
Inputs: caffeoylquinate + CoA-SH
Outputs: caffeoyl-CoA + quinate
Compartment: cytosol
Catalysed by: hydroxycinnamoyl-CoA transferase, acyltransferase activity, transferring groups other than amino-acyl groups (EC 2.3.1)

(7) 4-coumaroyl-CoA+coumaroyl-CoA+NADPH->coumaraldehyde+NADP++coenzyme A
Inputs: 4-coumaroyl-CoA + coumaroyl-CoA + NADPH + H+
Outputs: coumaraldehyde + NADP+ + CoA-SH
Compartment: cytosol
Catalysed by: cinnamoyl-CoA reductase, cinnamoyl-CoA reductase (NADP+) activity (EC 1.2.1.44)
Where:
  cinnamoyl-CoA reductase = any of ORGLA08G0141400, LOC127784856
Leads to: step 8

(8) coumaraldehyde+NADPH->coumaryl-alcohol+NADP+
Inputs: coumaraldehyde + NADPH + H+
Outputs: coumaryl-alcohol + NADP+
Compartment: cytosol

(9) feruloyl-CoA+NADPH->coniferyl aldehyde+NADP++coenzyme A
Inputs: feruloyl-CoA + NADPH
Outputs: coniferyl aldehyde + NADP+ + CoA-SH
Compartment: cytosol
Catalysed by: cinnamoyl-CoA reductase, cinnamoyl-CoA reductase (NADP+) activity (EC 1.2.1.44)
Where:
  feruloyl-CoA = trans-feruloyl-CoA
Leads to: step 10, step 11

(10) coniferyl aldehyde+NADPH+O2->5-hydroxy-coniferaldehyde+NADP++H2O
Inputs: NADPH + O2 + H+ + coniferyl aldehyde
Outputs: 5-hydroxy-coniferaldehyde + NADP+ + H2O
Compartment: cytosol
Catalysed by: LOC127767641, monooxygenase activity

(11) coniferyl aldehyde+NADPH->coniferyl alcohol+NADP+
Inputs: coniferyl aldehyde + NADPH + H+
Outputs: coniferyl alcohol + NADP+
Compartment: cytosol
Catalysed by: LOC127763653, cinnamyl-alcohol dehydrogenase activity (EC 1.1.1.195)
Where:
  coniferyl alcohol = coniferol

(12) sinapaldehyde+NADPH->sinapyl-alcohol+NADP+
Inputs: sinapaldehyde + NADPH + H+
Outputs: sinapyl-alcohol + NADP+
Compartment: cytosol
Catalysed by: LOC127763653, cinnamyl-alcohol dehydrogenase activity (EC 1.1.1.195)
Where:
  sinapaldehyde = (E)-sinapaldehyde

Participating genes (7): LOC127763313, LOC127763653, LOC127767641, LOC127770527, LOC127773835, LOC127784856, ORGLA08G0141400

These steps make up the pathway: Phenylpropanoid biosynthesis
Plant Reactome R-OGL-1119316; GO: phenylpropanoid biosynthetic process (GO:0009699)

Part of: Secondary metabolism